Pathway: Alanine, aspartate and glutamate metabolism - Lactiplantibacillus pentosus
KEGG pathway lpg00250
Organism: Lactiplantibacillus pentosus (Prokaryotes > Bacteria > Bacilli > Lactiplantibacillus)
Projected from a reference pathway through KEGG orthologs, so not all of it need apply to this organism.
Class: Metabolism > Amino acid metabolism

[Reactions]
Succinate semialdehyde => Succinate. Succinate semialdehyde + NAD+ + H2O <=> Succinate + NADH + H+ (R00713, EC 1.2.1.16). Catalysed by succinate-semialdehyde dehydrogenase / glutarate-semialdehyde dehydrogenase: BB562_02505.
Succinate semialdehyde => Succinate. Succinate semialdehyde + NADP+ + H2O <=> Succinate + NADPH + H+ (R00714, EC 1.2.1.16, 1.2.1.79). Catalysed by succinate-semialdehyde dehydrogenase / glutarate-semialdehyde dehydrogenase: BB562_02505.
L-Glutamate <=> Ammonia + 2-Oxoglutarate. L-Glutamate + NADP+ + H2O <=> 2-Oxoglutarate + Ammonia + NADPH + H+ (R00248, EC 1.4.1.4). Catalysed by glutamate dehydrogenase (NADP+): BB562_11420.
L-Glutamate => L-Glutamine. ATP + L-Glutamate + Ammonia <=> ADP + Orthophosphate + L-Glutamine (R00253, EC 6.3.1.2). Catalysed by glutamine synthetase: BB562_09505.
L-Glutamine => Ammonia + L-Glutamate. L-Glutamine + H2O <=> L-Glutamate + Ammonia (R00256, EC 3.5.1.2, 6.3.5.5). Catalysed by carbamoyl-phosphate synthase large subunit: BB562_04245, BB562_08550, BB562_14400; carbamoyl-phosphate synthase small subunit: BB562_04240, BB562_08555, BB562_14395; phosphoribosylformylglycinamidine synthase subunit PurQ / glutaminase: BB562_04145.
L-Glutamine => Carbamoyl phosphate. 2 ATP + L-Glutamine + HCO3- + H2O <=> 2 ADP + Orthophosphate + L-Glutamate + Carbamoyl phosphate (R00575, EC 6.3.5.5). Catalysed by carbamoyl-phosphate synthase large subunit: BB562_04245, BB562_08550, BB562_14400; carbamoyl-phosphate synthase small subunit: BB562_04240, BB562_08555, BB562_14395.
2-Oxoglutaramate => 2-Oxoglutarate. 2-Oxoglutaramate + H2O <=> 2-Oxoglutarate + Ammonia (R00269, EC 3.5.1.3). Catalysed by omega-amidase: BB562_01825.
L-Glutamine => D-Glucosamine 6-phosphate. L-Glutamine + D-Fructose 6-phosphate <=> L-Glutamate + D-Glucosamine 6-phosphate (R00768, EC 2.6.1.16). Catalysed by glutamine---fructose-6-phosphate transaminase (isomerizing): BB562_12945.
L-Glutamine => 5-Phosphoribosylamine. 5-Phosphoribosylamine + Diphosphate + L-Glutamate <=> L-Glutamine + 5-Phospho-alpha-D-ribose 1-diphosphate + H2O (R01072, EC 2.4.2.14). Catalysed by amidophosphoribosyltransferase: BB562_04155.
2-Oxosuccinamate => Oxaloacetate. 2-Oxosuccinamate + H2O <=> Oxaloacetate + Ammonia (R00348, EC 3.5.1.3). Catalysed by omega-amidase: BB562_01825.
L-Aspartate => L-Asparagine. ATP + L-Aspartate + Ammonia <=> AMP + Diphosphate + L-Asparagine (R00483, EC 6.3.1.1). Catalysed by aspartate--ammonia ligase: BB562_12405.
L-Asparagine => L-Aspartate. L-Asparagine + H2O <=> L-Aspartate + Ammonia (R00485, EC 3.5.1.1). Catalysed by L-asparaginase: BB562_04090.
L-Aspartate => Fumarate. L-Aspartate <=> Fumarate + Ammonia (R00490, EC 4.3.1.1). Catalysed by aspartate ammonia-lyase: BB562_03645.
L-Aspartate <=> L-Asparagine. ATP + L-Aspartate + L-Glutamine + H2O <=> AMP + Diphosphate + L-Asparagine + L-Glutamate (R00578, EC 6.3.5.4). Catalysed by asparagine synthase (glutamine-hydrolysing): BB562_02530, BB562_12310.
L-Aspartate => N6-(1,2-Dicarboxyethyl)-AMP. GTP + IMP + L-Aspartate <=> GDP + Orthophosphate + N6-(1,2-Dicarboxyethyl)-AMP (R01135, EC 6.3.4.4). Catalysed by adenylosuccinate synthase: BB562_14925.
N6-(1,2-Dicarboxyethyl)-AMP => Fumarate. N6-(1,2-Dicarboxyethyl)-AMP <=> Fumarate + AMP (R01083, EC 4.3.2.2). Catalysed by adenylosuccinate lyase: BB562_14920.
L-Aspartate => N-Carbamoyl-L-aspartate. Carbamoyl phosphate + L-Aspartate <=> Orthophosphate + N-Carbamoyl-L-aspartate (R01397, EC 2.1.3.2). Catalysed by aspartate carbamoyltransferase catalytic subunit: BB562_04230.
L-Aspartate => N-(L-Arginino)succinate. ATP + L-Citrulline + L-Aspartate <=> AMP + Diphosphate + N-(L-Arginino)succinate (R01954, EC 6.3.4.5). Catalysed by argininosuccinate synthase: BB562_13165.
N-(L-Arginino)succinate => Fumarate. N-(L-Arginino)succinate <=> Fumarate + L-Arginine (R01086, EC 4.3.2.1). Catalysed by argininosuccinate lyase: BB562_13160.
